Cell wall organisation > cutin and suberin > cuticular lipid formation > alkane-forming pathway
Physcomitrium patens, MapMan bin assignment (MapMan store resource 542)

Identifier: 21.9.1.7
Parent bin: Cell wall organisation > cutin and suberin > cuticular lipid formation
Child terms with annotated genes: Cell wall organisation > cutin and suberin > cuticular lipid formation > alkane-forming pathway > CER1-CER3 alkane-forming complex (10)

Cell wall organisation > cutin and suberin > cuticular lipid formation > alkane-forming pathway > CER1-CER3 alkane-forming complex (10):
pp3c10_10860v3.1, pp3c11_6250v3.1, pp3c14_25320v3.1, pp3c18_18020v3.1, pp3c1_15390v3.1, pp3c21_6830v3.1, pp3c22_6000v3.1, pp3c2_21100v3.1, pp3c2_29100v3.1, pp3c7_5340v3.1
